Organism: Promicromonospora sukumoe. Proteins placed by automatic annotation (unreviewed entries).

Sub-pathway: sulfite from sulfate
Step 1 of 3: sulfate adenylyltransferase (EC 2.7.7.4). Genes: cysN (FHX71_003968, A0A7W3JBX1)
  sulfate + ATP + H(+) = adenosine 5'-phosphosulfate + diphosphate [RHEA:18133]
Step 2 of 3: adenylyl-sulfate kinase (EC 2.7.1.25). Genes: cysC (FHX71_003972, A0A7W3PFQ0)
  adenosine 5'-phosphosulfate + ATP = 3'-phosphoadenylyl sulfate + ADP + H(+) [RHEA:24152]

Pathway: hydrogen sulfide biosynthesis (sulfur metabolism) in Promicromonospora sukumoe.
